Micromonospora siamensis DSM 45097

Carbohydrate-active enzymes of this genome, by CAZy family (locus or protein name [GenBank protein]).
Taxonomy ID: 299152
Lineage: cellular organisms; Bacteria; Bacillati; Actinomycetota; Actinomycetes; Micromonosporales; Micromonosporaceae; Micromonospora
Glycoside Hydrolases (GH) in 99 proteins; GlycosylTransferases (GT) in 71 proteins; Polysaccharide Lyases (PL) in 1 proteins; Carbohydrate Esterases (CE) in 11 proteins; Auxiliary Activitys (AA) in 3 proteins; Carbohydrate-Binding Modules (CBM) in 55 proteins

GH1 (6): GA0074704_4782 [SCG72575.1]; GA0074704_3380 [SCG57364.1]; GA0074704_2343 [SCG49422.1]; GA0074704_0057 [SCG34394.1]; GA0074704_4278 [SCG67299.1]; GA0074704_4247 [SCG67011.1]
GH2 (1): GA0074704_1932 [SCG46687.1]
GH3 (6): GA0074704_1881 [SCG46398.1]; GA0074704_4799 [SCG72703.1]; GA0074704_2741 [SCG52115.1]; GA0074704_4097 [SCG65307.1]; GA0074704_3757 [SCG61237.1]; GA0074704_2411 [SCG49866.1]
GH5 (1): GA0074704_1933 [SCG46694.1]
GH5+CBM2 (2): GA0074704_2216 [SCG48664.1]; GA0074704_2434 [SCG50027.1]
GH5+CBM23 (1): GA0074704_4118 [SCG65560.1]
GH6 (2): GA0074704_2515 [SCG50587.1]; GA0074704_3574 [SCG59216.1]
GH9+CBM3+CBM2 (1): GA0074704_2351 [SCG49475.1]
GH10+CBM13 (1): GA0074704_0848 [SCG39611.1]
GH10+CBM2 (1): GA0074704_4129 [SCG65654.1]
GH12+CBM13 (1): GA0074704_4041 [SCG64634.1]
GH12+CBM2 (1): GA0074704_1807 [SCG45894.1]
GH13 (7): GA0074704_4826 [SCG72901.1]; GA0074704_1391 [SCG43273.1]; GA0074704_1396 [SCG43306.1]; GA0074704_2617 [SCG51268.1]; GA0074704_5292 [SCG76259.1]; GA0074704_5177 [SCG75456.1]; GA0074704_3208 [SCG55924.1]
GH13+CBM20+CBM20 (1): GA0074704_4843 [SCG72973.1]
GH13+CBM41+CBM41+CBM48+GH13 (1): GA0074704_4336 [SCG67959.1]
GH15 (4): GA0074704_5094 [SCG74866.1]; GA0074704_2704 [SCG51856.1]; GA0074704_3032 [SCG54254.1]; GA0074704_1803 [SCG45867.1]
GH16+CBM13 (1): GA0074704_3720 [SCG60817.1]
GH20 (1): GA0074704_4933 [SCG73620.1]
GH25 (2): GA0074704_1468 [SCG43779.1]; GA0074704_3984 [SCG63876.1]
GH26 (3): GA0074704_2832 [SCG52774.1]; GA0074704_3092 [SCG54851.1]; GA0074704_0105 [SCG34653.1]
GH26+CBM59 (1): GA0074704_1727 [SCG45370.1]
GH32+CBM66+CBM66 (1): GA0074704_3174 [SCG55581.1]
GH36 (1): GA0074704_2437 [SCG50047.1]
GH38 (1): GA0074704_3909 [SCG63001.1]
GH39 (1): GA0074704_4042 [SCG64640.1]
GH42 (1): GA0074704_2441 [SCG50076.1]
GH43 (2): β-D-galactofuranosidase (GA0074704_5727) [SCG78792.1]; GA0074704_3805 [SCG61738.1]
GH51 (1): GA0074704_5723 [SCG78780.1]
GH55 (1): GA0074704_1276 [SCG42481.1]
GH63 (1): GA0074704_3135 [SCG55216.1]
GH64 (1): GA0074704_2889 [SCG53146.1]
GH65 (1): GA0074704_1117 [SCG41387.1]
GH74+CBM2 (1): GA0074704_4812 [SCG72793.1]
GH81 (1): GA0074704_0368 [SCG36409.1]
GH91 (1): GA0074704_3173 [SCG55568.1]
GH114 (1): GA0074704_2005 [SCG47193.1]
GH133 (1): GA0074704_4273 [SCG67249.1]
GH172 (1): GA0074704_3167 [SCG55534.1]
GH176 (4): GA0074704_5143 [SCG75234.1]; GA0074704_2144 [SCG48155.1]; GA0074704_2560 [SCG50902.1]; GA0074704_0078 [SCG34512.1]
GH184 (14): GA0074704_2671 [SCG51624.1]; GA0074704_3190 [SCG55749.1]; GA0074704_3530 [SCG58722.1]; GA0074704_4802 [SCG72723.1]; GA0074704_3522 [SCG58654.1]; GA0074704_1773 [SCG45666.1]; GA0074704_3163 [SCG55488.1]; GA0074704_3149 [SCG55358.1]; GA0074704_5225 [SCG75767.1]; GA0074704_0627 [SCG38140.1]; GA0074704_3269 [SCG56432.1]; GA0074704_0253 [SCG35651.1]; GA0074704_3531 [SCG58741.1]; GA0074704_4981 [SCG73997.1]
GHnc (4): GA0074704_3165 [SCG55500.1]; GA0074704_4424 [SCG68969.1]; GA0074704_5733 [SCG78811.1]; GA0074704_4272 [SCG67242.1]
GHnc+CBM50 (1): GA0074704_3709 [SCG60688.1]
GHnc+CBM92+CBM92 (1): GA0074704_0759 [SCG39002.1]
GT1 (1): GA0074704_4175 [SCG66157.1]
GT2 (17): GA0074704_1698 [SCG45170.1]; GA0074704_4797 [SCG72692.1]; GA0074704_2585 [SCG51068.1]; GA0074704_3091 [SCG54845.1]; GA0074704_4572 [SCG70616.1]; GA0074704_2723 [SCG51990.1]; GA0074704_1697 [SCG45164.1]; GA0074704_3199 [SCG55823.1]; GA0074704_0106 [SCG34658.1]; GA0074704_3541 [SCG58833.1]; GA0074704_1839 [SCG46120.1]; GA0074704_3412 [SCG57661.1]; GA0074704_2527 [SCG50671.1]; GA0074704_1113 [SCG41357.1]; GA0074704_0423 [SCG36727.1]; GA0074704_3602 [SCG59473.1]; GA0074704_2842 [SCG52843.1]
GT4 (25): GA0074704_2766 [SCG52310.1]; GA0074704_5361 [SCG76761.1]; GA0074704_1606 [SCG44555.1]; GA0074704_2621 [SCG51290.1]; GA0074704_2629 [SCG51334.1]; GA0074704_0048 [SCG34349.1]; GA0074704_2641 [SCG51414.1]; GA0074704_2582 [SCG51047.1]; GA0074704_2631 [SCG51345.1]; GA0074704_2944 [SCG53488.1]; GA0074704_4019 [SCG64355.1]; GA0074704_3206 [SCG55913.1]; GA0074704_2727 [SCG52017.1]; GA0074704_0443 [SCG36856.1]; GA0074704_4274 [SCG67255.1]; GA0074704_2632 [SCG51353.1]; GA0074704_4615 [SCG71085.1]; GA0074704_3779 [SCG61495.1]; GA0074704_1822 [SCG46002.1]; GA0074704_3229 [SCG56115.1]; GA0074704_1695 [SCG45150.1]; GA0074704_1821 [SCG45996.1]; GA0074704_3158 [SCG55440.1]; GA0074704_5312 [SCG76388.1]; GA0074704_0377 [SCG36457.1]
GT9 (5): GA0074704_2731 [SCG52046.1]; GA0074704_2578 [SCG51020.1]; GA0074704_1050 [SCG40924.1]; GA0074704_2584 (fragment) [SCG51061.1]; GA0074704_2725 [SCG52003.1]
GT20 (2): GA0074704_5093 [SCG74863.1]; GA0074704_4602 [SCG70935.1]
GT26 (1): GA0074704_0643 [SCG38229.1]
GT28 (2): GA0074704_4537 [SCG70270.1]; GA0074704_3771 [SCG61401.1]
GT39 (1): GA0074704_1359 [SCG43056.1]
GT51 (6): GA0074704_0304 [SCG36026.1]; GA0074704_4309 [SCG67600.1]; GA0074704_5252 [SCG75958.1]; GA0074704_3672 [SCG60305.1]; GA0074704_5098 [SCG74894.1]; GA0074704_0541 [SCG37557.1]
GT81 (1): GA0074704_3230 [SCG56122.1]
GT87 (3): GA0074704_0520 [SCG37399.1]; GA0074704_2150 [SCG48196.1]; GA0074704_1860 [SCG46259.1]
GT119 (2): GA0074704_4538 [SCG70297.1]; GA0074704_0649 [SCG38267.1]
GTnc (4): GA0074704_2726 [SCG52011.1]; GA0074704_2583 [SCG51055.1]; GA0074704_1051 [SCG40932.1]; GA0074704_1699 [SCG45177.1]
PL12 (1): GA0074704_2633 [SCG51359.1]
CE1 (1): GA0074704_4681 [SCG71769.1]
CE4 (4): GA0074704_0813 [SCG39367.1]; GA0074704_5264 [SCG76042.1]; GA0074704_0085 [SCG34547.1]; GA0074704_3770 [SCG61383.1]
CE4+GT2 (1): GA0074704_0892 [SCG39902.1]
CE7 (1): GA0074704_3751 [SCG61181.1]
CE9 (1): GA0074704_0152 [SCG34936.1]
CE14 (3): GA0074704_1569 [SCG44320.1]; GA0074704_5419 [SCG77177.1]; GA0074704_4121 [SCG65585.1]
AA10 (1): GA0074704_1689 [SCG45108.1]
AA10+CBM12 (1): GA0074704_4583 [SCG70716.1]
AA10+CBM2 (1): GA0074704_4330 [SCG67906.1]
CBM2 (2): GA0074704_1799 [SCG45839.1]; GA0074704_5704 [SCG78677.1]
CBM2+CBM32+GH26 (1): GA0074704_0356 (fragment) [SCG36342.1]
CBM2+GH18 (1): GA0074704_4585 [SCG70740.1]
CBM2+GH48 (1): GA0074704_4246 [SCG67004.1]
CBM2+GH5 (1): GA0074704_3372 [SCG57304.1]
CBM2+GH6 (1): GA0074704_5199 [SCG75598.1]
CBM4+GH9+CBM2 (1): GA0074704_2690 [SCG51761.1]
CBM6+CBM13 (2): GA0074704_4890 [SCG73326.1]; GA0074704_4891 [SCG73330.1]
CBM13 (3): GA0074704_1557 [SCG44247.1]; GA0074704_1716 [SCG45295.1]; GA0074704_2065 [SCG47605.1]
CBM13+GH62 (1): GA0074704_2491 [SCG50417.1]
CBM20 (1): GA0074704_3717 [SCG60771.1]
CBM25+CBM25+GH13 (1): GA0074704_4707 [SCG72031.1]
CBM32 (2): GA0074704_3685 [SCG60400.1]; GA0074704_3071 [SCG54655.1]
CBM32+CBM32+GH55 (1): GA0074704_3375 [SCG57330.1]
CBM48+GH13 (3): GA0074704_2616 [SCG51262.1]; GA0074704_3207 [SCG55920.1]; GA0074704_3209 [SCG55931.1]
CBM50 (1): GA0074704_0829 [SCG39478.1]
CBM63 (1): GA0074704_1844 [SCG46155.1]
CBM92+CBM92 (6): GA0074704_0761 [SCG39016.1]; GA0074704_0758 [SCG38994.1]; GA0074704_0757 [SCG38985.1]; GA0074704_0762 [SCG39022.1]; GA0074704_0760 [SCG39010.1]; GA0074704_0763 [SCG39029.1]
CBMnc (1): GA0074704_2308 [SCG49207.1]